One subsystem of Path2Models BMID000000142014, a genome-scale metabolic model of Caldicellulosiruptor obsidiansis (strain ATCC BAA-2073 / strain OB47): 22 reactions and 21 genes.
The model assigns no subsystems; reactions are grouped by the KEGG pathway of their KEGG reaction, so a group may be only a fragment of its pathway. Arrows are two-way because the pipeline did not curate directions.

1. 5,10-methylenetetrahydrofolate,NADPH:dUMP C-methyltransferase, EC 2.1.1.148
   H(+) + (6R)-5,10-methylenetetrahydrofolate + dUMP + NADPH <=> dTMP + NADP(+) + (6S)-5,6,7,8-tetrahydrofolate  (intracellular)
   Genes: COB47_1814 or MetaCyc_GH1S_1859_MONOMER

2. 5,10-Methylenetetrahydrofolate:dUMP C-methyltransferase, EC 2.1.1.45
   (6R)-5,10-methylenetetrahydrofolate + dUMP <=> dTMP + dihydrofolate(2-)  (intracellular)

3. 5,6,7,8-tetrahydrofolate:NADP+ oxidoreductase, EC 1.5.1.3
   H(+) + dihydrofolate(2-) + NADPH <=> NADP(+) + (6S)-5,6,7,8-tetrahydrofolate  (intracellular)
   Genes: MetaCyc_GH1S_1413_MONOMER

4. 5,10-methylenetetrahydrofolate:NADP+ oxidoreductase, EC 1.5.1.5
   (6R)-5,10-methylenetetrahydrofolate + NADP(+) <=> (6R)-5,10-methenyltetrahydrofolate + NADPH  (intracellular)
   Genes: COB47_1531 or MetaCyc_GH1S_1570_MONOMER

5. R04326, EC 2.1.2.2
   H2O + N(1)-(5-phospho-D-ribosyl)glycinamide(1-) + (6R)-5,10-methenyltetrahydrofolate <=> 2 H(+) + N(2)-formyl-N(1)-(5-phospho-D-ribosyl)glycinamide(2-) + (6S)-5,6,7,8-tetrahydrofolate  (intracellular)
   Genes: COB47_1108

6. 10-Formyltetrahydrofolate:5'-phosphoribosylglycinamide formyltransferase, EC 2.1.2.2
   H(+) + N(2)-formyl-N(1)-(5-phospho-D-ribosyl)glycinamide(2-) + (6S)-5,6,7,8-tetrahydrofolate <=> 10-formyltetrahydrofolate(2-) + N(1)-(5-phospho-D-ribosyl)glycinamide(1-)  (intracellular)
   Genes: COB47_1108 or COB47_1109 or COB47_1986 or MetaCyc_GH1S_1145_MONOMER

7. 10-Formyltetrahydrofolate:5'-phosphoribosyl-5-amino-4-imidazolecarboxamide formyltransferase, EC 2.1.2.3
   10-formyltetrahydrofolate(2-) + 5-amino-1-(5-phospho-D-ribosyl)imidazole-4-carboxamide(2-) <=> 5-formamido-1-(5-phospho-D-ribosyl)imidazole-4-carboxamide(2-) + (6S)-5,6,7,8-tetrahydrofolate  (intracellular)
   Genes: COB47_1109 or COB47_1108 or COB47_1986 or MetaCyc_GH1S_1146_MONOMER

8. 5,10-Methylenetetrahydrofolate:glycine hydroxymethyltransferase, EC 2.1.2.1
   (6R)-5,10-methylenetetrahydrofolate + H2O + glycine <=> L-serine + (6S)-5,6,7,8-tetrahydrofolate  (intracellular)
   Genes: COB47_1465 or MetaCyc_GH1S_1502_MONOMER

9. 5-Methyltetrahydrofolate:L-homocysteine S-methyltransferase, EC 2.1.1.13, 2.1.1.14
   L-methionine zwitterion + (6S)-5,6,7,8-tetrahydrofolate <=> homocysteine zwitterion + 5-methyltetrahydrofolate(2-)  (intracellular)
   Genes: COB47_0289 or COB47_0680 or COB47_0290 or COB47_2174

10. 5-methyltetrahydrofolate:ferredoxin oxidoreductase, EC 1.5.7.1
   2 H(+) + 2 reduced ferredoxin + (6R)-5,10-methylenetetrahydrofolate <=> 2 oxidized ferredoxin + 5-methyltetrahydrofolate(2-)  (intracellular)

11. Trimethylsulfonium:tetrahydrofolate N-methyltransferase, EC 2.1.1.19
   H(+) + 5-methyltetrahydrofolate(2-) + dimethyl sulfide <=> trimethylsulfonium + (6S)-5,6,7,8-tetrahydrofolate  (intracellular)

12. 10-Formyltetrahydrofolate:L-methionyl-tRNA N-formyltransferase, EC 2.1.2.9
   (6S)-5,6,7,8-tetrahydrofolate + N-formylmethionyl-tRNA(fMet) <=> 10-formyltetrahydrofolate(2-) + Met-tRNA(Met)  (intracellular)
   Genes: COB47_1485

13. 5,10-Methenyltetrahydrofolate 5-hydrolase (decyclizing), EC 3.5.4.9, 6.3.4.3
   H2O + (6R)-5,10-methenyltetrahydrofolate <=> H(+) + 10-formyltetrahydrofolate(2-)  (intracellular)
   Genes: COB47_1531 or MetaCyc_GH1S_1570_MONOMER

14. Formate:tetrahydrofolate ligase (ADP-forming), EC 3.5.4.9, 6.3.4.3
   ATP + formate + (6S)-5,6,7,8-tetrahydrofolate <=> 10-formyltetrahydrofolate(2-) + ADP + phosphate  (intracellular)
   Genes: COB47_1986 or COB47_1108 or COB47_1109 or MetaCyc_GH1S_2035_MONOMER

15. 10-Formyltetrahydrofolate amidohydrolase, EC 3.5.1.10
   H2O + 10-formyltetrahydrofolate(2-) <=> H(+) + formate + (6S)-5,6,7,8-tetrahydrofolate  (intracellular)

16. 5,10-Methylenetetrahydrofolate:D-alanine 2-hydroxymethyltransferase, EC 2.1.2.7
   D-alanine zwitterion + (6R)-5,10-methylenetetrahydrofolate + H2O <=> 2-methylserine zwitterion + (6S)-5,6,7,8-tetrahydrofolate  (intracellular)
   Genes: COB47_1465

17. S-aminomethyldihydrolipoylprotein:(6S)-tetrahydrofolate aminomethyltransferase (ammonia-forming), EC 2.1.2.10
   NH4(+) + dihydrolipoylprotein + (6R)-5,10-methylenetetrahydrofolate <=> (6S)-5,6,7,8-tetrahydrofolate + S(8)-aminomethyldihydrolipoylprotein  (intracellular)
   Genes: COB47_1465

18. 5-Formiminotetrahydrofolate:glycine N-formiminotransferase, EC 2.1.2.4
   glycine + 5-formimidoyltetrahydrofolate(2-) <=> N-formimidoylglycine zwitterion + (6S)-5,6,7,8-tetrahydrofolate  (intracellular)
   Genes: MetaCyc_GH1S_1418_MONOMER

19. 5-methyltetrahydrofolate:NAD+ oxidoreductase, EC 1.5.1.20
   H(+) + NADH(2-) + (6R)-5,10-methylenetetrahydrofolate <=> 5-methyltetrahydrofolate(2-) + NAD(+)  (intracellular)
   Genes: MetaCyc_GH1S_291_MONOMER

20. 5,10-methylenetetrahydrofolate:NAD+ oxidoreductase, EC 1.5.1.15, 1.5.1.5
   (6R)-5,10-methylenetetrahydrofolate + NAD(+) <=> NADH(2-) + (6R)-5,10-methenyltetrahydrofolate  (intracellular)
   Genes: COB47_1531 or MetaCyc_GH1S_1570_MONOMER

21. 5-Formyltetrahydrofolate cyclo-ligase (ADP-forming), EC 6.3.3.2
   H(+) + ATP + 5-Formyltetrahydrofolate <=> H(+) + (6R)-5,10-methenyltetrahydrofolate + ADP + phosphate  (intracellular)
   Genes: COB47_1297

22. 5-Formiminotetrahydrofolate ammonia-lyase (cyclizing), EC 4.3.1.4
   2 H(+) + 5-formimidoyltetrahydrofolate(2-) <=> NH4(+) + (6R)-5,10-methenyltetrahydrofolate  (intracellular)

Subsystem: One carbon pool by folate